L-histidine biosynthesis in Brumicola nitratireducens FR1064

Class: Amino-acid biosynthesis. Proteins placed by automatic annotation (unreviewed entries).

Sub-pathway: L-histidine from 5-phospho-alpha-D-ribose 1-diphosphate
Step 1 of 9: ATP phosphoribosyltransferase (EC 2.4.2.17). Genes: hisG (GNIT_1175, G4QKA3)
  1-(5-phospho-beta-D-ribosyl)-ATP + diphosphate = 5-phospho-alpha-D-ribose 1-diphosphate + ATP [RHEA:18473]
Step 3 of 9: phosphoribosyl-AMP cyclohydrolase (EC 3.5.4.19); phosphoribosyl-ATP diphosphatase (EC 3.6.1.31). Genes: hisI (GNIT_1166, G4QK94)
  1-(5-phospho-beta-D-ribosyl)-5'-AMP + H2O = 1-(5-phospho-beta-D-ribosyl)-5-[(5-phospho-beta-D-ribosylamino)methylideneamino]imidazole-4-carboxamide [RHEA:20049]
  1-(5-phospho-beta-D-ribosyl)-ATP + H2O = 1-(5-phospho-beta-D-ribosyl)-5'-AMP + diphosphate + H(+) [RHEA:22828]
Step 4 of 9: 1-(5-phosphoribosyl)-5-[(5-phosphoribosylamino)methylideneamino]imidazole-4-carboxamide isomerase (EC 5.3.1.16). Genes: hisA (GNIT_1170, G4QK98)
  1-(5-phospho-beta-D-ribosyl)-5-[(5-phospho-beta-D-ribosylamino)methylideneamino]imidazole-4-carboxamide = 5-[(5-phospho-1-deoxy-D-ribulos-1-ylimino)methylamino]-1-(5-phospho-beta-D-ribosyl)imidazole-4-carboxamide [RHEA:15469]
Step 5 of 9: imidazole glycerol-phosphate synthase (EC 4.3.2.10). Genes: hisF (GNIT_1167, G4QK95)
  5-[(5-phospho-1-deoxy-D-ribulos-1-ylimino)methylamino]-1-(5-phospho-beta-D-ribosyl)imidazole-4-carboxamide + L-glutamine = D-erythro-1-(imidazol-4-yl)glycerol 3-phosphate + 5-amino-1-(5-phospho-beta-D-ribosyl)imidazole-4-carboxamide + L-glutamate + H(+) [RHEA:24793]
Step 5 of 9: imidazole glycerol-phosphate synthase (EC 4.3.2.10); glutaminase (EC 3.5.1.2). Genes: hisH (GNIT_1171, G4QK99)
  5-[(5-phospho-1-deoxy-D-ribulos-1-ylimino)methylamino]-1-(5-phospho-beta-D-ribosyl)imidazole-4-carboxamide + L-glutamine = D-erythro-1-(imidazol-4-yl)glycerol 3-phosphate + 5-amino-1-(5-phospho-beta-D-ribosyl)imidazole-4-carboxamide + L-glutamate + H(+) [RHEA:24793]
  L-glutamine + H2O = L-glutamate + NH4(+) [RHEA:15889]
Step 6 of 9: imidazoleglycerol-phosphate dehydratase (EC 4.2.1.19); histidinol-phosphatase (EC 3.1.3.15). Genes: hisB (GNIT_1172, G4QKA0)
  D-erythro-1-(imidazol-4-yl)glycerol 3-phosphate = 3-(imidazol-4-yl)-2-oxopropyl phosphate + H2O [RHEA:11040]
  L-histidinol phosphate + H2O = L-histidinol + phosphate [RHEA:14465]
Step 7 of 9: histidinol-phosphate transaminase (EC 2.6.1.9). Genes: hisC (GNIT_1173, G4QKA1)
  L-histidinol phosphate + 2-oxoglutarate = 3-(imidazol-4-yl)-2-oxopropyl phosphate + L-glutamate [RHEA:23744]
Step 9 of 9: histidinol dehydrogenase (EC 1.1.1.23). Genes: hisD (GNIT_1174, G4QKA2)
  L-histidinol + 2 NAD(+) + H2O = L-histidine + 2 NADH + 3 H(+) [RHEA:20641]
